Organism: Calamus simplicifolius
Source: MapMan bin assignment (PLAZA 5.0)

Ubiquitin protein ligase (1):
CALSI_Maker00016067

Protein factor (5):
CALSI_Maker00030906, CALSI_Maker00033520, CALSI_Maker00008302, CALSI_Maker00021113, CALSI_Maker00041552

Regulatory protein factor (1):
CALSI_Maker00000739

Transcription factor (4):
CALSI_Maker00012216, CALSI_Maker00022945, CALSI_Maker00034844, CALSI_Maker00047798

Ubiquitin protein ligase (1):
CALSI_Maker00037312

Protein factor (5):
CALSI_Maker00015820, CALSI_Maker00022465, CALSI_Maker00024920, CALSI_Maker00042687, CALSI_Maker00049300

MapMan bin: External stimuli response > gravity > sensing and signalling
Identifier: 26.3.1
Parent bin: External stimuli response > gravity
Child terms with annotated genes: External stimuli response > gravity > sensing and signalling > ubiquitin protein ligase (SGR9) (1); External stimuli response > gravity > sensing and signalling > signalling protein factor (LAZY) (5); External stimuli response > gravity > sensing and signalling > regulatory protein factor (RLD) (1); External stimuli response > gravity > sensing and signalling > transcription factor (SHR) (4); External stimuli response > gravity > sensing and signalling > ubiquitin protein ligase (WAV3) (1); External stimuli response > gravity > sensing and signalling > signalling protein factor (ARG1) (5)
